Protoporphyrin-IX biosynthesis in Sapayoa aenigma

Class: Porphyrin-containing compound metabolism. Proteins placed by automatic annotation (unreviewed entries).

Sub-pathway: 5-aminolevulinate from glycine
Step 1 of 1: 5-aminolevulinate synthase (EC 2.3.1.37). Genes: Alas1 (SAPAEN_R00135, A0A7K7SKM2)
  succinyl-CoA + glycine + H(+) = 5-aminolevulinate + CO2 + CoA [RHEA:12921]

Sub-pathway: coproporphyrinogen-III from 5-aminolevulinate
Step 1 of 4: porphobilinogen synthase (EC 4.2.1.24). Genes: Alad (SAPAEN_R00516, A0A7K7SV74)
  2 5-aminolevulinate = porphobilinogen + 2 H2O + H(+) [RHEA:24064]
Step 2 of 4: hydroxymethylbilane synthase (EC 2.5.1.61). Genes: Hmbs (SAPAEN_R11608, A0A7K7SJT6)
  4 porphobilinogen + H2O = hydroxymethylbilane + 4 NH4(+) [RHEA:13185]
Step 3 of 4: uroporphyrinogen-III synthase (EC 4.2.1.75). Genes: Uros (SAPAEN_R03449, A0A7K7SHP3)
  hydroxymethylbilane = uroporphyrinogen III + H2O [RHEA:18965]
Step 4 of 4: uroporphyrinogen decarboxylase (EC 4.1.1.37). Genes: Urod (SAPAEN_R10928, A0A7K7T3X0)
  uroporphyrinogen III + 4 H(+) = coproporphyrinogen III + 4 CO2 [RHEA:19865]
  uroporphyrinogen I + 4 H(+) = coproporphyrinogen I + 4 CO2 [RHEA:31239]
